A KEGG organism pathway
Organism: Bacteroides fragilis YCH46 (Prokaryotes > Bacteria > Bacteroidota > Bacteroides)
The steps and any description are KEGG's general ones. This genome's genes are matched to them by orthology.

Reaction sequence 1
1. Cob(II)yrinate a,c diamide => Adenosyl cobyrinate a,c diamide. 2 ATP + 2 Cob(II)yrinate a,c diamide + [Reduced NADPH---hemoprotein reductase] <=> 2 Triphosphate + 2 Adenosyl cobyrinate a,c diamide + [Oxidized NADPH---hemoprotein reductase] (R12184, EC 2.5.1.17). Catalysed by cob(I)alamin adenosyltransferase: BF2502, BF4276.
2. Adenosyl cobyrinate a,c diamide => Adenosyl cobyrinate hexaamide. Adenosyl cobyrinate a,c diamide + 4 L-Glutamine + 4 ATP + 4 H2O <=> Adenosyl cobyrinate hexaamide + 4 L-Glutamate + 4 Orthophosphate + 4 ADP (R05225, EC 6.3.5.10). Catalysed by adenosylcobyric acid synthase: BF2491.
3. Adenosyl cobyrinate hexaamide => Adenosyl cobinamide. ATP + Adenosyl cobyrinate hexaamide + (R)-1-Aminopropan-2-ol <=> ADP + Orthophosphate + Adenosyl cobinamide (R07302, EC 6.3.1.10). Catalysed by adenosylcobinamide-phosphate synthase: BF2489.
4. Adenosyl cobinamide => Adenosyl cobinamide phosphate. Adenosyl cobinamide + ATP <=> Adenosyl cobinamide phosphate + ADP (R05221, EC 2.7.1.156). Catalysed by adenosylcobinamide kinase / adenosylcobinamide-phosphate guanylyltransferase: BF2485. Alternatively: Adenosyl cobinamide + GTP <=> Adenosyl cobinamide phosphate + GDP (R06558, EC 2.7.1.156). Catalysed by adenosylcobinamide kinase / adenosylcobinamide-phosphate guanylyltransferase: BF2485.
  Alternative to steps 3-4: Adenosyl cobyrinate hexaamide => Adenosyl cobinamide phosphate. Adenosyl cobyrinate hexaamide + D-1-Aminopropan-2-ol O-phosphate + ATP <=> Adenosyl cobinamide phosphate + ADP + Orthophosphate (R06529, EC 6.3.1.10). Catalysed by adenosylcobinamide-phosphate synthase: BF2489.
5. Adenosyl cobinamide phosphate => Adenosine-GDP-cobinamide. Adenosyl cobinamide phosphate + GTP <=> Adenosine-GDP-cobinamide + Diphosphate (R05222, EC 2.7.7.62). Catalysed by adenosylcobinamide kinase / adenosylcobinamide-phosphate guanylyltransferase: BF2485.
6. New starting compound: Dimethylbenzimidazole => N1-(5-Phospho-alpha-D-ribosyl)-5,6-dimethylbenzimidazole. Nicotinate D-ribonucleotide + Dimethylbenzimidazole <=> Nicotinate + N1-(5-Phospho-alpha-D-ribosyl)-5,6-dimethylbenzimidazole + H+ (R04148, EC 2.4.2.21). Catalysed by nicotinate-nucleotide--dimethylbenzimidazole phosphoribosyltransferase: BF2486.
7. N1-(5-Phospho-alpha-D-ribosyl)-5,6-dimethylbenzimidazole => alpha-Ribazole. N1-(5-Phospho-alpha-D-ribosyl)-5,6-dimethylbenzimidazole + H2O <=> alpha-Ribazole + Orthophosphate (R04594, EC 3.1.3.73). Catalysed by alpha-ribazole phosphatase: BF2488.
8. Adenosine-GDP-cobinamide + alpha-Ribazole => Cobamide coenzyme. Cobamide coenzyme + GMP <=> Adenosine-GDP-cobinamide + alpha-Ribazole (R05223, EC 2.7.8.26). Catalysed by adenosylcobinamide-GDP ribazoletransferase: BF2487.

Reaction sequence 2 (genes listed for only part of it)
1. L-Glutamate => L-Glutamyl-tRNA(Glu). tRNA(Glu) + L-Glutamate + ATP <=> L-Glutamyl-tRNA(Glu) + Diphosphate + AMP (R05578, EC 6.1.1.17). Catalysed by glutamyl-tRNA synthetase: BF4206.
2. L-Glutamyl-tRNA(Glu) => (S)-4-Amino-5-oxopentanoate. Reaction R04109. No gene is listed for this step.
3. (S)-4-Amino-5-oxopentanoate => 5-Aminolevulinate. Reaction R02272. No gene is listed for this step.
4. 5-Aminolevulinate => Porphobilinogen. Reaction R00036. No gene is listed for this step.
5. Porphobilinogen => Hydroxymethylbilane. Reaction R00084. No gene is listed for this step.
6. Hydroxymethylbilane => Uroporphyrinogen III. Hydroxymethylbilane <=> Uroporphyrinogen III + H2O (R03165, EC 4.2.1.75). Catalysed by uroporphyrinogen-III synthase: BF0064.
7. Uroporphyrinogen III => Coproporphyrinogen III. Uroporphyrinogen III <=> Coproporphyrinogen III + 4 CO2 (R03197, EC 4.1.1.37). Catalysed by uroporphyrinogen decarboxylase: BF3065.
8. Coproporphyrinogen III => Protoporphyrinogen IX. Coproporphyrinogen III + 2 S-Adenosyl-L-methionine <=> Protoporphyrinogen IX + 2 CO2 + 2 L-Methionine + 2 5'-Deoxyadenosine (R06895, EC 1.3.98.3). Catalysed by oxygen-independent coproporphyrinogen III oxidase: BF1880, BF1914.
9. Protoporphyrinogen IX => Protoporphyrin. Protoporphyrinogen IX + 3 Oxygen <=> Protoporphyrin + 3 Hydrogen peroxide (R03222, EC 1.3.3.4). Catalysed by protoporphyrinogen/coproporphyrinogen III oxidase: BF1913.
10. Protoporphyrin => Heme. Reaction R00310. No gene is listed for this step.

Further reactions
  Sirohydrochlorin => Cobalt-sirohydrochlorin. Sirohydrochlorin + Cobalt ion <=> Cobalt-sirohydrochlorin + 2 H+ (R05807, EC 4.99.1.3). Catalysed by sirohydrochlorin cobaltochelatase: BF2511.
  Cobalt-sirohydrochlorin => Cobalt-factor III. Cobalt-sirohydrochlorin + S-Adenosyl-L-methionine <=> Cobalt-factor III + S-Adenosyl-L-homocysteine (R05808, EC 2.1.1.151). Catalysed by precorrin-2/cobalt-factor-2 C20-methyltransferase: BF2191.
  Cobalt-precorrin 5B => Cobalt-precorrin 6. Cobalt-precorrin 5B + S-Adenosyl-L-methionine <=> Cobalt-precorrin 6 + S-Adenosyl-L-homocysteine (R07773, EC 2.1.1.195). Catalysed by cobalt-precorrin-5B (C1)-methyltransferase: BF2521.
  Cobalt-dihydro-precorrin 6 => Cobalt-precorrin 7. Cobalt-dihydro-precorrin 6 + S-Adenosyl-L-methionine <=> Cobalt-precorrin 7 + S-Adenosyl-L-homocysteine + CO2 (R07774, EC 2.1.1.196). Catalysed by precorrin-6B C5,15-methyltransferase / cobalt-precorrin-6B C5,C15-methyltransferase: BF2519.
  Cobalt-precorrin 7 => Cobalt-precorrin 8. Cobalt-precorrin 7 + S-Adenosyl-L-methionine <=> Cobalt-precorrin 8 + S-Adenosyl-L-homocysteine (R07775, EC 2.1.1.289). Catalysed by precorrin-6B C5,15-methyltransferase / cobalt-precorrin-6B C5,C15-methyltransferase: BF2519.
  Cobyrinate => Cob(II)yrinate a,c diamide. Cobyrinate + 2 L-Glutamine + 2 ATP + 2 H2O <=> Cob(II)yrinate a,c diamide + 2 L-Glutamate + 2 ADP + 2 Orthophosphate (R05815, EC 6.3.5.11). Catalysed by cobyrinic acid a,c-diamide synthase: BF2503.
  Precorrin 2 => Precorrin 3A. S-Adenosyl-L-methionine + Precorrin 2 <=> S-Adenosyl-L-homocysteine + Precorrin 3A + H+ (R03948, EC 2.1.1.130). Catalysed by precorrin-2/cobalt-factor-2 C20-methyltransferase: BF2191.
  Precorrin 6Y => Precorrin 8X. 2 S-Adenosyl-L-methionine + Precorrin 6Y <=> 2 S-Adenosyl-L-homocysteine + Precorrin 8X + CO2 (R05149, EC 2.1.1.132). Catalysed by precorrin-6B C5,15-methyltransferase / cobalt-precorrin-6B C5,C15-methyltransferase: BF2519.
  Hydrogenobyrinate => Hydrogenobyrinate a,c diamide. Hydrogenobyrinate + 2 L-Glutamine + 2 ATP + 2 H2O <=> Hydrogenobyrinate a,c diamide + 2 Orthophosphate + 2 L-Glutamate + 2 ADP (R05224, EC 6.3.5.9). Catalysed by cobyrinic acid a,c-diamide synthase: BF2503.
  Hydrogenobyrinate a,c diamide => Cob(II)yrinate a,c diamide. Hydrogenobyrinate a,c diamide + Cobalt ion + ATP + H2O <=> Cob(II)yrinate a,c diamide + Orthophosphate + ADP + H+ (R05227, EC 6.6.1.2). Catalysed by cobaltochelatase CobN: BF2514, BF2689.
  Coproporphyrinogen III => Coproporphyrin III. Coproporphyrinogen III + 3 Oxygen <=> Coproporphyrin III + 3 Hydrogen peroxide (R04178, EC 1.3.3.15). Catalysed by protoporphyrinogen/coproporphyrinogen III oxidase: BF1913.
  Cob(I)yrinate a,c diamide => Adenosyl cobyrinate a,c diamide. Cob(I)yrinate a,c diamide + ATP <=> Adenosyl cobyrinate a,c diamide + Triphosphate (R05220, EC 2.5.1.17). Catalysed by cob(I)alamin adenosyltransferase: BF2502, BF4276.
  Uroporphyrinogen I => Coproporphyrinogen I. Uroporphyrinogen I <=> Coproporphyrinogen I + 4 CO2 (R04972, EC 4.1.1.37). Catalysed by uroporphyrinogen decarboxylase: BF3065.
  Fe2+ => Fe3+. Oxygen + 4 Fe2+ + 4 H+ <=> 4 Fe3+ + 2 H2O (R00078, EC 1.16.3.1). Catalysed by bacterioferritin: BF3450.
  Cob(I)alamin => Cobamide coenzyme. ATP + Cob(I)alamin <=> Triphosphate + Cobamide coenzyme (R01492, EC 2.5.1.17). Catalysed by cob(I)alamin adenosyltransferase: BF2502, BF4276.
  L-Threonine O-3-phosphate => D-1-Aminopropan-2-ol O-phosphate. L-Threonine O-3-phosphate <=> D-1-Aminopropan-2-ol O-phosphate + CO2 (R06530, EC 4.1.1.81). Catalysed by threonine-phosphate decarboxylase: BF2490.
  Cobinamide => Adenosyl cobinamide. ATP + Cobinamide <=> Triphosphate + Adenosyl cobinamide (R07268, EC 2.5.1.17). Catalysed by cob(I)alamin adenosyltransferase: BF2502, BF4276.

The pathway described above: Porphyrin metabolism - Bacteroides fragilis YCH46
KEGG pathway bfr00860
Class: Metabolism > Metabolism of cofactors and vitamins

Modules complete in this genome
  Cobalamin biosynthesis, cobyrinate a,c-diamide => cobalamin (M00122)
